# Purine metabolism - Chlorobaculum parvum
KEGG pathway cpc00230
Organism: Chlorobaculum parvum (Prokaryotes > Bacteria > Chlorobiota > Chlorobaculum)
Projected from a reference pathway through KEGG orthologs, so not all of it need apply to this organism.
Class: Metabolism > Nucleotide metabolism

Guanine ribonucleotide biosynthesis, IMP => GDP,GTP (module M00050, complete in this genome)
(1) IMP => Xanthosine 5'-phosphate. IMP + NAD+ + H2O <=> Xanthosine 5'-phosphate + NADH + H+ (R01130, EC 1.1.1.205). Catalysed by IMP dehydrogenase: Cpar_0730.
(2) Xanthosine 5'-phosphate => GMP. ATP + Xanthosine 5'-phosphate + Ammonia <=> AMP + Diphosphate + GMP (R01230, EC 6.3.5.2). Catalysed by GMP synthase (glutamine-hydrolysing): Cpar_0760, Cpar_1868. Alternatively: ATP + Xanthosine 5'-phosphate + L-Glutamine + H2O <=> AMP + Diphosphate + GMP + L-Glutamate (R01231, EC 6.3.5.2). Catalysed by GMP synthase (glutamine-hydrolysing): Cpar_0760, Cpar_1868.
(3) GMP <=> GDP. ATP + GMP <=> ADP + GDP (R00332, EC 2.7.4.8). Catalysed by guanylate kinase: Cpar_1787.
(4) GDP <=> GTP. ATP + GDP <=> ADP + GTP (R00330, EC 2.7.4.6). Catalysed by nucleoside-diphosphate kinase: Cpar_0236.

Adenine ribonucleotide biosynthesis, IMP => ADP,ATP (module M00049, complete in this genome)
(1) IMP => N6-(1,2-Dicarboxyethyl)-AMP. GTP + IMP + L-Aspartate <=> GDP + Orthophosphate + N6-(1,2-Dicarboxyethyl)-AMP (R01135, EC 6.3.4.4). Catalysed by adenylosuccinate synthase: Cpar_0217.
(2) N6-(1,2-Dicarboxyethyl)-AMP => AMP. N6-(1,2-Dicarboxyethyl)-AMP <=> Fumarate + AMP (R01083, EC 4.3.2.2). Catalysed by adenylosuccinate lyase: Cpar_1222.
(3) AMP <=> ADP. ATP + AMP <=> 2 ADP (R00127, EC 2.7.4.3). Catalysed by adenylate kinase: Cpar_1126.
(4) ADP <=> ATP. ATP + NDP <=> ADP + Nucleoside triphosphate (R00331, EC 2.7.4.6). Catalysed by nucleoside-diphosphate kinase: Cpar_0236.

De novo purine biosynthesis, PRPP + glutamine => IMP (module M00048, partly present)
(1) 5-Phospho-alpha-D-ribose 1-diphosphate + L-Glutamine => 5-Phosphoribosylamine. 5-Phosphoribosylamine + Diphosphate + L-Glutamate <=> L-Glutamine + 5-Phospho-alpha-D-ribose 1-diphosphate + H2O (R01072, EC 2.4.2.14). Catalysed by amidophosphoribosyltransferase: Cpar_1723.
(2) 5-Phosphoribosylamine => 5'-Phosphoribosylglycinamide. ATP + 5-Phosphoribosylamine + Glycine <=> ADP + Orthophosphate + 5'-Phosphoribosylglycinamide (R04144, EC 6.3.4.13). Catalysed by phosphoribosylamine---glycine ligase: Cpar_0515.
(3) 5'-Phosphoribosylglycinamide => 5'-Phosphoribosyl-N-formylglycinamide. 10-Formyltetrahydrofolate + 5'-Phosphoribosylglycinamide <=> Tetrahydrofolate + 5'-Phosphoribosyl-N-formylglycinamide (R04325, EC 2.1.2.2). Catalysed by phosphoribosylglycinamide formyltransferase 1: Cpar_1717. Alternatively: Formate + ATP + 5'-Phosphoribosylglycinamide <=> ADP + Orthophosphate + 5'-Phosphoribosyl-N-formylglycinamide (R06974, EC 6.3.1.21). Catalysed by phosphoribosylglycinamide formyltransferase 2: Cpar_1015.
(4) 5'-Phosphoribosyl-N-formylglycinamide => 2-(Formamido)-N1-(5'-phosphoribosyl)acetamidine. ATP + 5'-Phosphoribosyl-N-formylglycinamide + L-Glutamine + H2O <=> ADP + Orthophosphate + 2-(Formamido)-N1-(5'-phosphoribosyl)acetamidine + L-Glutamate (R04463, EC 6.3.5.3). Catalysed by phosphoribosylformylglycinamidine synthase subunit PurS: Cpar_0817; phosphoribosylformylglycinamidine synthase subunit PurQ / glutaminase: Cpar_0818; phosphoribosylformylglycinamidine synthase subunit PurL: Cpar_0954.
(5) 2-(Formamido)-N1-(5'-phosphoribosyl)acetamidine => Aminoimidazole ribotide. ATP + 2-(Formamido)-N1-(5'-phosphoribosyl)acetamidine <=> ADP + Orthophosphate + Aminoimidazole ribotide (R04208, EC 6.3.3.1). Catalysed by phosphoribosylformylglycinamidine cyclo-ligase: Cpar_2002.
(6) Aminoimidazole ribotide => 5-Carboxyamino-1-(5-phospho-D-ribosyl)imidazole. Reaction R07404. No gene is listed for this step.
(7) 5-Carboxyamino-1-(5-phospho-D-ribosyl)imidazole <=> 1-(5-Phospho-D-ribosyl)-5-amino-4-imidazolecarboxylate (R07405, EC 5.4.99.18). Catalysed by 5-(carboxyamino)imidazole ribonucleotide mutase: Cpar_1506.
(8) 1-(5-Phospho-D-ribosyl)-5-amino-4-imidazolecarboxylate <=> 1-(5'-Phosphoribosyl)-5-amino-4-(N-succinocarboxamide)-imidazole. ATP + 1-(5-Phospho-D-ribosyl)-5-amino-4-imidazolecarboxylate + L-Aspartate <=> ADP + Orthophosphate + 1-(5'-Phosphoribosyl)-5-amino-4-(N-succinocarboxamide)-imidazole (R04591, EC 6.3.2.6). Catalysed by phosphoribosylaminoimidazole-succinocarboxamide synthase: Cpar_1251.
(9) 1-(5'-Phosphoribosyl)-5-amino-4-(N-succinocarboxamide)-imidazole <=> 1-(5'-Phosphoribosyl)-5-amino-4-imidazolecarboxamide. 1-(5'-Phosphoribosyl)-5-amino-4-(N-succinocarboxamide)-imidazole <=> Fumarate + 1-(5'-Phosphoribosyl)-5-amino-4-imidazolecarboxamide (R04559, EC 4.3.2.2). Catalysed by adenylosuccinate lyase: Cpar_1222.
(10) 1-(5'-Phosphoribosyl)-5-amino-4-imidazolecarboxamide => 1-(5'-Phosphoribosyl)-5-formamido-4-imidazolecarboxamide. 10-Formyltetrahydrofolate + 1-(5'-Phosphoribosyl)-5-amino-4-imidazolecarboxamide <=> Tetrahydrofolate + 1-(5'-Phosphoribosyl)-5-formamido-4-imidazolecarboxamide (R04560, EC 2.1.2.3). Catalysed by phosphoribosylaminoimidazolecarboxamide formyltransferase / IMP cyclohydrolase: Cpar_1716.
(11) 1-(5'-Phosphoribosyl)-5-formamido-4-imidazolecarboxamide <=> IMP. IMP + H2O <=> 1-(5'-Phosphoribosyl)-5-formamido-4-imidazolecarboxamide (R01127, EC 3.5.4.10). Catalysed by phosphoribosylaminoimidazolecarboxamide formyltransferase / IMP cyclohydrolase: Cpar_1716.

Deoxyribonucleotide biosynthesis, ADP/GDP/CDP/UDP => dATP/dGTP/dCTP/dUTP (module M00053, partly present)
(1) ADP => dADP. dADP + Thioredoxin disulfide + H2O <=> Thioredoxin + ADP (R02017, EC 1.17.4.1). Catalysed by ribonucleoside-diphosphate reductase alpha chain: Cpar_0598.
(2) dADP <=> dATP. ATP + dADP <=> ADP + dATP (R01137, EC 2.7.4.6). Catalysed by nucleoside-diphosphate kinase: Cpar_0236.
(3) New starting compound: GDP => dGDP. dGDP + Thioredoxin disulfide + H2O <=> GDP + Thioredoxin (R02019, EC 1.17.4.1). Catalysed by ribonucleoside-diphosphate reductase alpha chain: Cpar_0598.
(4) dGDP <=> dGTP. ATP + dGDP <=> ADP + dGTP (R01857, EC 2.7.4.6). Catalysed by nucleoside-diphosphate kinase: Cpar_0236.
(5) New starting compound: CDP => dCDP. dCDP + Thioredoxin disulfide + H2O <=> Thioredoxin + CDP (R02024, EC 1.17.4.1). Catalysed by ribonucleoside-diphosphate reductase alpha chain: Cpar_0598.
(6) dCDP => dCTP. ATP + dCDP <=> ADP + dCTP (R02326, EC 2.7.4.6). Catalysed by nucleoside-diphosphate kinase: Cpar_0236.
(7) New starting compound: UDP => dUDP. dUDP + Thioredoxin disulfide + H2O <=> Thioredoxin + UDP (R02018, EC 1.17.4.1). Catalysed by ribonucleoside-diphosphate reductase alpha chain: Cpar_0598.
(8) dUDP => dUTP. ATP + dUDP <=> ADP + dUTP (R02331, EC 2.7.4.6). Catalysed by nucleoside-diphosphate kinase: Cpar_0236.

Adenine ribonucleotide degradation, AMP => Urate (module M00958, partly present)
(1) AMP => IMP. Reaction R00181. No gene is listed for this step.
(2) IMP => Inosine. IMP + H2O <=> Inosine + Orthophosphate (R01126, EC 3.1.3.5). Catalysed by 5'/3'-nucleotidase: Cpar_0401.
(3) From the substrate of step 1: AMP => Adenosine. AMP + H2O <=> Adenosine + Orthophosphate (R00183, EC 3.1.3.5). Catalysed by 5'/3'-nucleotidase: Cpar_0401.
(4) Adenosine => Inosine. Adenosine + H2O <=> Inosine + Ammonia (R01560, EC 3.5.4.4). Catalysed by purine-nucleoside/S-methyl-5'-thioadenosine phosphorylase / adenosine deaminase: Cpar_2056.
(5) Inosine <=> Hypoxanthine. Inosine + Orthophosphate <=> Hypoxanthine + alpha-D-Ribose 1-phosphate (R01863, EC 2.4.2.1). Catalysed by purine-nucleoside phosphorylase: Cpar_1655; purine-nucleoside/S-methyl-5'-thioadenosine phosphorylase / adenosine deaminase: Cpar_2056.
(6) Hypoxanthine => Xanthine. Reaction R01768 or R01769. No gene is listed for this step.
(7) Xanthine => Urate. Reaction R02103 or R02107. No gene is listed for this step.

Guanine ribonucleotide degradation, GMP => Urate (module M00959, partly present)
(1) GMP => Guanosine. GMP + H2O <=> Guanosine + Orthophosphate (R01227, EC 3.1.3.5). Catalysed by 5'/3'-nucleotidase: Cpar_0401.
(2) Guanosine <=> Guanine. Guanosine + Orthophosphate <=> Guanine + alpha-D-Ribose 1-phosphate (R02147, EC 2.4.2.1). Catalysed by purine-nucleoside phosphorylase: Cpar_1655; purine-nucleoside/S-methyl-5'-thioadenosine phosphorylase / adenosine deaminase: Cpar_2056.
(3) Guanine => Xanthine. Reaction R01676. No gene is listed for this step.
(4) Xanthine => Urate. Reaction R02103 or R02107. No gene is listed for this step.

Further reactions
- D-Ribose 5-phosphate => 5-Phospho-alpha-D-ribose 1-diphosphate. ATP + D-Ribose 5-phosphate <=> AMP + 5-Phospho-alpha-D-ribose 1-diphosphate (R01049, EC 2.7.6.1). Catalysed by ribose-phosphate pyrophosphokinase: Cpar_0796.
- 1-(5'-Phosphoribosyl)-5-amino-4-imidazolecarboxamide <=> 5-Amino-4-imidazolecarboxyamide. 1-(5'-Phosphoribosyl)-5-amino-4-imidazolecarboxamide + Diphosphate <=> 5-Amino-4-imidazolecarboxyamide + 5-Phospho-alpha-D-ribose 1-diphosphate (R04378, EC 2.4.2.7). Catalysed by adenine phosphoribosyltransferase: Cpar_1742.
- Hypoxanthine => IMP. IMP + Diphosphate <=> Hypoxanthine + 5-Phospho-alpha-D-ribose 1-diphosphate (R01132, EC 2.4.2.8). Catalysed by hypoxanthine phosphoribosyltransferase: Cpar_1613.
- Adenine <=> Deoxyadenosine. Deoxyadenosine + Orthophosphate <=> Adenine + 2-Deoxy-D-ribose 1-phosphate (R02557, EC 2.4.2.1). Catalysed by purine-nucleoside phosphorylase: Cpar_1655.
- dAMP <=> dADP. ATP + dAMP <=> ADP + dADP (R01547, EC 2.7.4.3). Catalysed by adenylate kinase: Cpar_1126.
- dAMP <=> Deoxyadenosine. dAMP + H2O <=> Deoxyadenosine + Orthophosphate (R02088, EC 3.1.3.5). Catalysed by 5'/3'-nucleotidase: Cpar_0401.
- Deoxyinosine <=> Hypoxanthine. Deoxyinosine + Orthophosphate <=> Hypoxanthine + 2-Deoxy-D-ribose 1-phosphate (R02748, EC 2.4.2.1). Catalysed by purine-nucleoside phosphorylase: Cpar_1655.
- AMP <=> Adenine. AMP + Diphosphate <=> Adenine + 5-Phospho-alpha-D-ribose 1-diphosphate (R00190, EC 2.4.2.7). Catalysed by adenine phosphoribosyltransferase: Cpar_1742.
- Adenosine <=> Adenine. Adenosine + Orthophosphate <=> Adenine + alpha-D-Ribose 1-phosphate (R01561, EC 2.4.2.1). Catalysed by purine-nucleoside phosphorylase: Cpar_1655; purine-nucleoside/S-methyl-5'-thioadenosine phosphorylase / adenosine deaminase: Cpar_2056.
- Xanthine => Xanthosine 5'-phosphate. Xanthosine 5'-phosphate + Diphosphate <=> Xanthine + 5-Phospho-alpha-D-ribose 1-diphosphate (R02142, EC 2.4.2.8). Catalysed by hypoxanthine phosphoribosyltransferase: Cpar_1613.
- Xanthosine 5'-phosphate => Xanthosine. Xanthosine 5'-phosphate + H2O <=> Xanthosine + Orthophosphate (R02719, EC 3.1.3.5). Catalysed by 5'/3'-nucleotidase: Cpar_0401.
- Xanthosine <=> Xanthine. Xanthosine + Orthophosphate <=> Xanthine + alpha-D-Ribose 1-phosphate (R02297, EC 2.4.2.1). Catalysed by purine-nucleoside phosphorylase: Cpar_1655.
- ADP => P1,P4-Bis(5'-adenosyl)tetraphosphate. ADP + ATP <=> Orthophosphate + P1,P4-Bis(5'-adenosyl)tetraphosphate (R00126, EC 2.7.7.53). Catalysed by ATP adenylyltransferase: Cpar_1313.
- Guanine => GMP. GMP + Diphosphate <=> Guanine + 5-Phospho-alpha-D-ribose 1-diphosphate (R01229, EC 2.4.2.8). Catalysed by hypoxanthine phosphoribosyltransferase: Cpar_1613.
- dGTP => dGMP. dGTP + H2O <=> dGMP + Diphosphate (R01855, EC 3.6.1.-). Catalysed by XTP/dITP diphosphohydrolase: Cpar_1705.
- dGMP <=> Deoxyguanosine. dGMP + H2O <=> Deoxyguanosine + Orthophosphate (R01968, EC 3.1.3.5). Catalysed by 5'/3'-nucleotidase: Cpar_0401.
- dGMP <=> dGDP. ATP + dGMP <=> ADP + dGDP (R02090, EC 2.7.4.8). Catalysed by guanylate kinase: Cpar_1787.
- N6-Succino-2-amino-2'-deoxyadenylate => dZMP. N6-Succino-2-amino-2'-deoxyadenylate <=> dZMP + Fumarate (R12851, EC 4.3.2.2). Catalysed by adenylosuccinate lyase: Cpar_1222.
- dZMP => dZDP. dZMP + ATP <=> dZDP + ADP (R12852, EC 2.7.4.8). Catalysed by guanylate kinase: Cpar_1787.
- dZDP => dZTP. dZDP + ATP <=> dZTP + ADP (R12853, EC 2.7.4.6). Catalysed by nucleoside-diphosphate kinase: Cpar_0236.
- Deoxyguanosine <=> Guanine. Deoxyguanosine + Orthophosphate <=> Guanine + 2-Deoxy-D-ribose 1-phosphate (R01969, EC 2.4.2.1). Catalysed by purine-nucleoside phosphorylase: Cpar_1655.
- GTP => Guanosine 3'-diphosphate 5'-triphosphate. ATP + GTP <=> AMP + Guanosine 3'-diphosphate 5'-triphosphate (R00429, EC 2.7.6.5). Catalysed by GTP diphosphokinase / guanosine-3',5'-bis(diphosphate) 3'-diphosphatase: Cpar_0412.
- Guanosine 3'-diphosphate 5'-triphosphate <=> Guanosine 3',5'-bis(diphosphate). Guanosine 3'-diphosphate 5'-triphosphate + H2O <=> Guanosine 3',5'-bis(diphosphate) + Orthophosphate (R03409, EC 3.6.1.11, 3.6.1.40). Catalysed by exopolyphosphatase / guanosine-5'-triphosphate,3'-diphosphate pyrophosphatase: Cpar_0479, Cpar_2006.
- Guanosine 3',5'-bis(diphosphate) <=> GDP. Guanosine 3',5'-bis(diphosphate) + H2O <=> GDP + Diphosphate (R00336, EC 3.1.7.2). Catalysed by GTP diphosphokinase / guanosine-3',5'-bis(diphosphate) 3'-diphosphatase: Cpar_0412.
- IDP <=> ITP. ATP + IDP <=> ADP + ITP (R00722, EC 2.7.4.6). Catalysed by nucleoside-diphosphate kinase: Cpar_0236.
- ITP => IMP. ITP + H2O <=> IMP + Diphosphate (R00720, EC 3.6.1.66). Catalysed by XTP/dITP diphosphohydrolase: Cpar_1705.
- XTP => Xanthosine 5'-phosphate. XTP + H2O <=> Xanthosine 5'-phosphate + Diphosphate (R02720, EC 3.6.1.66). Catalysed by XTP/dITP diphosphohydrolase: Cpar_1705.
- dIDP <=> dITP. ATP + dIDP <=> ADP + dITP (R03530, EC 2.7.4.6). Catalysed by nucleoside-diphosphate kinase: Cpar_0236.
- dITP => 2'-Deoxyinosine 5'-phosphate. dITP + H2O <=> 2'-Deoxyinosine 5'-phosphate + Diphosphate (R03531, EC 3.6.1.66). Catalysed by XTP/dITP diphosphohydrolase: Cpar_1705.
- 2',3'-Cyclic AMP => 3'-AMP. 2',3'-Cyclic AMP + H2O <=> 3'-AMP (R03537, EC 3.1.4.16). Catalysed by 2',3'-cyclic-nucleotide 2'-phosphodiesterase: Cpar_1683.
- 3'-AMP => Adenosine. 3'-AMP + H2O <=> Adenosine + Orthophosphate (R01562, EC 3.1.3.6). Catalysed by 5'/3'-nucleotidase: Cpar_0401.
- 2',3'-Cyclic GMP => Guanosine 3'-phosphate. 2',3'-Cyclic GMP + H2O <=> Guanosine 3'-phosphate (R05135, EC 3.1.4.16). Catalysed by 2',3'-cyclic-nucleotide 2'-phosphodiesterase: Cpar_1683.
- Guanosine 3'-phosphate => Guanosine. Guanosine 3'-phosphate + H2O <=> Guanosine + Orthophosphate (R02148, EC 3.1.3.6). Catalysed by 5'/3'-nucleotidase: Cpar_0401.
- Adenylyl sulfate => P1,P4-Bis(5'-adenosyl)tetraphosphate. Adenylyl sulfate + ATP <=> Sulfate + P1,P4-Bis(5'-adenosyl)tetraphosphate (R01618, EC 2.7.7.53). Catalysed by ATP adenylyltransferase: Cpar_1313.

Modules complete in this genome
- Adenine ribonucleotide biosynthesis, IMP => ADP,ATP (M00049)
- Guanine ribonucleotide biosynthesis, IMP => GDP,GTP (M00050)
- PRPP biosynthesis, ribose-5P => PRPP (M00005)
